Organism: Erigeron canadensis
Source: MapMan bin assignment (PLAZA 5.0)

Lytic vacuole receptor (5):
ECA248G1344, ECA247G3136, ECA238G0810, ECA236G0307, ECA240G0428

Storage vacuole receptor (2):
ECA232G0607, ECA236G1926

Regulatory factor (5):
ECA234G1199, ECA247G2886, ECA240G3496, ECA238G0504, ECA246G4356

MapMan bin: Vesicle trafficking > post-Golgi trafficking > vacuolar protein sorting
Identifier: 22.3.3
Parent bin: Vesicle trafficking > post-Golgi trafficking
Child terms with annotated genes: Vesicle trafficking > post-Golgi trafficking > vacuolar protein sorting > lytic vacuole sorting receptor (VSR) (5); Vesicle trafficking > post-Golgi trafficking > vacuolar protein sorting > storage vacuole sorting receptor (RMR) (2); Vesicle trafficking > post-Golgi trafficking > vacuolar protein sorting > regulatory factor (COV1) (5)
